A KEGG organism pathway
Organism: Streptomyces lunaelactis (Prokaryotes > Bacteria > Actinomycetota > Streptomyces)
Derived from the reference map by orthology, which does not show that the pathway is active here.

[Genes]
arc (SLUN_07685): proteasome ATPase [K13527]
prcA (SLUN_07665): proteasome subunit alpha [K03432; EC 3.4.25.1]
prcB (SLUN_07670): proteasome subunit beta [K03433; EC 3.4.25.1]

Name of this pathway: Proteasome - Streptomyces lunaelactis
KEGG pathway slk03050
Class: Genetic Information Processing > Folding, sorting and degradation
